L-arginine biosynthesis in Candidatus Liberibacter africanus PTSAPSY

Class: Amino-acid biosynthesis. Proteins placed by automatic annotation (unreviewed entries).

Sub-pathway: N(2)-acetyl-L-ornithine from L-glutamate
Step 1 of 4: amino-acid N-acetyltransferase (EC 2.3.1.1); glutamate N-acetyltransferase (EC 2.3.1.35). Genes: argJ (G293_01305, A0A0G3I634)
  L-glutamate + acetyl-CoA = N-acetyl-L-glutamate + CoA + H(+) [RHEA:24292]
  N(2)-acetyl-L-ornithine + L-glutamate = N-acetyl-L-glutamate + L-ornithine [RHEA:15349]
Step 3 of 4: N-acetyl-gamma-glutamyl-phosphate reductase (EC 1.2.1.38). Genes: argC (G293_01140, A0A0G3I1W3)
  N-acetyl-L-glutamate 5-semialdehyde + phosphate + NADP(+) = N-acetyl-L-glutamyl 5-phosphate + NADPH + H(+) [RHEA:21588]

Sub-pathway: carbamoyl phosphate from bicarbonate
Step 1 of 1: carbamoyl-phosphate synthase (glutamine-hydrolyzing) (EC 6.3.5.5). Genes: carA (G293_03040, A0A0G3I2X6)
  hydrogencarbonate + L-glutamine + 2 ATP + H2O = carbamoyl phosphate + L-glutamate + 2 ADP + phosphate + 2 H(+) [RHEA:18633]
  L-glutamine + H2O = L-glutamate + NH4(+) [RHEA:15889]
Step 1 of 1: carbamoyl-phosphate synthase (glutamine-hydrolyzing) (EC 6.3.5.5); carbamoyl-phosphate synthase (ammonia) (EC 6.3.4.16). Genes: carB (G293_02940, A0A0G3I2V6)
  hydrogencarbonate + L-glutamine + 2 ATP + H2O = carbamoyl phosphate + L-glutamate + 2 ADP + phosphate + 2 H(+) [RHEA:18633]
  hydrogencarbonate + NH4(+) + 2 ATP = carbamoyl phosphate + 2 ADP + phosphate + 2 H(+) [RHEA:18029]

Sub-pathway: L-arginine from L-ornithine and carbamoyl phosphate
Step 2 of 3: argininosuccinate synthase (EC 6.3.4.5). Genes: argG (G293_00830, A0A0G3I1R3)
  L-citrulline + L-aspartate + ATP = 2-(N(omega)-L-arginino)succinate + AMP + diphosphate + H(+) [RHEA:10932]
Step 3 of 3: argininosuccinate lyase (EC 4.3.2.1). Genes: argH (G293_01695, A0A0G3I287)
  2-(N(omega)-L-arginino)succinate = fumarate + L-arginine [RHEA:24020]
